Pathway: Selenocompound metabolism - Sporosarcina ureae
KEGG pathway sure00450
Organism: Sporosarcina ureae (Prokaryotes > Bacteria > Bacilli > Sporosarcina)
Projected from a reference pathway through KEGG orthologs, so not all of it need apply to this organism.
Only part of this genome's gene assignments is listed here.
Class: Metabolism > Metabolism of other amino acids

Reactions
* L-Selenocysteine => L-Alanine + Hydrogen selenide. L-Selenocysteine + Reduced acceptor <=> Hydrogen selenide + L-Alanine + Acceptor (R03599, EC 4.4.1.16). Catalysed by cysteine desulfurase / selenocysteine lyase: SporoP32a_04460.
* Hydrogen selenide => Selenophosphoric acid. ATP + Hydrogen selenide + H2O <=> AMP + Selenophosphoric acid + Orthophosphate (R03595, EC 2.7.9.3). Catalysed by selenide, water dikinase: SporoP32a_09005.
* Selenate => Adenylyl selenate. ATP + Selenate <=> Diphosphate + Adenylyl selenate (R04929, EC 2.7.7.4). Catalysed by sulfate adenylyltransferase: sat (SporoP32a_05935).
* L-Selenocysteine => L-Selenocystathionine. O-Phosphorylhomoserine + L-Selenocysteine <=> L-Selenocystathionine + Orthophosphate (R04944, EC 2.5.1.48). Catalysed by cystathionine gamma-synthase: SporoP32a_06555.
* L-Selenocystathionine => Selenohomocysteine. L-Selenocystathionine + H2O <=> Selenohomocysteine + Ammonia + Pyruvate (R04941, EC 4.4.1.13). Catalysed by cysteine-S-conjugate beta-lyase: SporoP32a_07875, SporoP32a_11095.
* L-Selenomethionine => Selenomethionyl-tRNA(Met). ATP + L-Selenomethionine + tRNA(Met) <=> AMP + Diphosphate + Selenomethionyl-tRNA(Met) (R04773, EC 6.1.1.10). Catalysed by methionyl-tRNA synthetase: SporoP32a_09825.
* L-Selenocysteine => L-Selenocystathionine. O-Succinyl-L-homoserine + L-Selenocysteine <=> L-Selenocystathionine + Succinate (R04946, EC 2.5.1.48). Catalysed by cystathionine gamma-synthase: SporoP32a_06555.
